L-valine biosynthesis in Corynebacterium anserum

Class: Amino-acid biosynthesis. Proteins placed by automatic annotation (unreviewed entries).

Sub-pathway: L-valine from pyruvate
Step 1 of 4: acetolactate synthase (EC 2.2.1.6). Genes: GP473_02830 (A0A7G7YMN2), ilvN (GP473_05810, A0A7G7YP19), GP473_05815 (A0A7G7YP20)
  2 pyruvate + H(+) = (2S)-2-acetolactate + CO2 [RHEA:25249]
Step 2 of 4: ketol-acid reductoisomerase (NADP(+)) (EC 1.1.1.86); ketol-acid reductoisomerase [NAD(P)(+)] (EC 1.1.1.383). Genes: ilvC (GP473_05805, A0A7G7YP18)
  (2R)-2,3-dihydroxy-3-methylbutanoate + NADP(+) = (2S)-2-acetolactate + NADPH + H(+) [RHEA:22068]
  (2R,3R)-2,3-dihydroxy-3-methylpentanoate + NADP(+) = (S)-2-ethyl-2-hydroxy-3-oxobutanoate + NADPH + H(+) [RHEA:13493]
Step 3 of 4: dihydroxy-acid dehydratase (EC 4.2.1.9). Genes: ilvD (GP473_05835, A0A7G7YP22)
  (2R)-2,3-dihydroxy-3-methylbutanoate = 3-methyl-2-oxobutanoate + H2O [RHEA:24809]
  (2R,3R)-2,3-dihydroxy-3-methylpentanoate = (S)-3-methyl-2-oxopentanoate + H2O [RHEA:27694]
Step 4 of 4: branched-chain-amino-acid transaminase (EC 2.6.1.42). Genes: GP473_03250 (A0A7G7YMV2)
  L-isoleucine + 2-oxoglutarate = (S)-3-methyl-2-oxopentanoate + L-glutamate [RHEA:24801]
  L-valine + 2-oxoglutarate = 3-methyl-2-oxobutanoate + L-glutamate [RHEA:24813]
  L-leucine + 2-oxoglutarate = 4-methyl-2-oxopentanoate + L-glutamate [RHEA:18321]
